Urate degradation in Fusarium vanettenii 77-13-4

Class: Purine metabolism. Proteins placed by automatic annotation (unreviewed entries).

Sub-pathway: (S)-allantoin from urate
Step 1 of 3: factor independent urate hydroxylase (EC 1.7.3.3). Genes: NECHADRAFT_81764 (C7Z9I4)
  urate + O2 + H2O = 5-hydroxyisourate + H2O2 [RHEA:21368]
